UMP biosynthesis via de novo pathway in Collinsella intestinalis

Class: Pyrimidine metabolism. Proteins placed by automatic annotation (unreviewed entries).

Sub-pathway: (S)-dihydroorotate from bicarbonate
Step 1 of 3: carbamoyl-phosphate synthase (glutamine-hydrolyzing) (EC 6.3.5.5); glutaminase (EC 3.5.1.2). Genes: carA (DW682_07430, A0A414NE42)
  hydrogencarbonate + L-glutamine + 2 ATP + H2O = carbamoyl phosphate + L-glutamate + 2 ADP + phosphate + 2 H(+) [RHEA:18633]
  L-glutamine + H2O = L-glutamate + NH4(+) [RHEA:15889]
Step 1 of 3: carbamoyl-phosphate synthase (glutamine-hydrolyzing) (EC 6.3.5.5); carbamoyl-phosphate synthase (ammonia) (EC 6.3.4.16). Genes: carB (DW682_07425, A0A414NDD9)
  hydrogencarbonate + L-glutamine + 2 ATP + H2O = carbamoyl phosphate + L-glutamate + 2 ADP + phosphate + 2 H(+) [RHEA:18633]
  hydrogencarbonate + NH4(+) + 2 ATP = carbamoyl phosphate + 2 ADP + phosphate + 2 H(+) [RHEA:18029]
Step 2 of 3: aspartate carbamoyltransferase (EC 2.1.3.2). Genes: pyrB (DW682_04500, A0A414NGQ9)
  carbamoyl phosphate + L-aspartate = N-carbamoyl-L-aspartate + phosphate + H(+) [RHEA:20013]
Step 3 of 3: dihydroorotase (EC 3.5.2.3). Genes: pyrC (DW682_04495, A0A414NGS1)
  (S)-dihydroorotate + H2O = N-carbamoyl-L-aspartate + H(+) [RHEA:24296]

Sub-pathway: UMP from orotate
Step 1 of 2: orotate phosphoribosyltransferase (EC 2.4.2.10). Genes: pyrE (DW682_06120, A0A414NDR8)
  orotidine 5'-phosphate + diphosphate = orotate + 5-phospho-alpha-D-ribose 1-diphosphate [RHEA:10380]
Step 2 of 2: orotidine-5'-phosphate decarboxylase (EC 4.1.1.23). Genes: pyrF (DW682_04480, A0A414NGR7)
  orotidine 5'-phosphate + H(+) = UMP + CO2 [RHEA:11596]

Not placed at a step:
Member. Genes: pyrD (DW682_04485, A0A414NGS0)
  (S)-dihydroorotate + A = orotate + AH2 [RHEA:18073]
